FAD biosynthesis in Pusillimonas noertemannii

Class: Cofactor biosynthesis. Proteins placed by automatic annotation (unreviewed entries).

Sub-pathway: FAD from FMN
Step 1 of 1: FAD synthase (EC 2.7.7.2); riboflavin kinase (EC 2.7.1.26). Genes: C7440_3263 (A0A2U1CJD7)
  FMN + ATP + H(+) = FAD + diphosphate [RHEA:17237]
  riboflavin + ATP = FMN + ADP + H(+) [RHEA:14357]
